L-serine biosynthesis in Parashewanella spongiae

Class: Amino-acid biosynthesis. Proteins placed by automatic annotation (unreviewed entries).

Sub-pathway: L-serine from 3-phospho-D-glycerate
Step 1 of 3: phosphoglycerate dehydrogenase (EC 1.1.1.95); 2-oxoglutarate reductase (EC 1.1.1.399). Genes: D5R81_08795 (A0A3A6U4U9)
  (2R)-3-phosphoglycerate + NAD(+) = 3-phosphooxypyruvate + NADH + H(+) [RHEA:12641]
  (R)-2-hydroxyglutarate + NAD(+) = 2-oxoglutarate + NADH + H(+) [RHEA:49612]
Step 2 of 3: phosphoserine transaminase (EC 2.6.1.52). Genes: serC (D5R81_14780, A0A3A6TQG2)
  O-phospho-L-serine + 2-oxoglutarate = 3-phosphooxypyruvate + L-glutamate [RHEA:14329]
  4-(phosphooxy)-L-threonine + 2-oxoglutarate = (R)-3-hydroxy-2-oxo-4-phosphooxybutanoate + L-glutamate [RHEA:16573]
Step 3 of 3: phosphoserine phosphatase (EC 3.1.3.3). Genes: serB (D5R81_16495, A0A3A6U2K5)
  O-phospho-L-serine + H2O = L-serine + phosphate [RHEA:21208]
  O-phospho-D-serine + H2O = D-serine + phosphate [RHEA:24873]
